A KEGG organism pathway
Organism: Beijerinckiaceae bacterium RH AL1 (Prokaryotes > Bacteria > Alphaproteobacteria > unclassified Beijerinckiaceae)
Genes are placed on KEGG's reference pathway by orthology. The organism may not use every step.

Reactions:
- epsilon-Caprolactone => 6-Hydroxyhexanoic acid. epsilon-Caprolactone + H2O <=> 6-Hydroxyhexanoic acid (R03751, EC 3.1.1.17). Catalysed by gluconolactonase: RHAL1_02841.
- Adipyl-CoA => 5-Carboxy-2-pentenoyl-CoA. Adipyl-CoA + FAD <=> 5-Carboxy-2-pentenoyl-CoA + FADH2 (R06943, EC 1.3.99.-). Catalysed by acyl-CoA dehydrogenase: yngJ (RHAL1_00568).
- Cyclohexyl isocyanide => N-Cyclohexylformamide. N-Cyclohexylformamide <=> Cyclohexyl isocyanide + H2O (R05771, EC 4.2.1.103). Catalysed by cyclohexyl-isocyanide hydratase: inhA (RHAL1_03314).

The pathway described above: Caprolactam degradation - Beijerinckiaceae bacterium RH AL1
KEGG pathway bbar00930
Class: Metabolism > Xenobiotics biodegradation and metabolism
